# LOC_Os03g42430 targets (part 1 of 2)

Organism: Oryza sativa Japonica Group
Source: PlantRegMap

Genes with the motif in their promoter (1968):
LOC_Os12g42340, LOC_Os05g51760, LOC_Os03g48626, LOC_Os06g43840, LOC_Os09g39140, LOC_Os05g06840, LOC_Os09g03810, LOC_Os03g44910, LOC_Os09g37730, LOC_Os02g31830, LOC_Os08g39520, LOC_Os07g35960, LOC_Os11g41140, LOC_Os07g33680, LOC_Os11g07570, LOC_Os10g33790, LOC_Os03g56580, LOC_Os10g34450, LOC_Os06g38190, LOC_Os12g01360, LOC_Os07g42900, LOC_Os05g09708, LOC_Os08g23810, LOC_Os08g06060, LOC_Os03g53845,
LOC_Os01g27670, LOC_Os10g37730, LOC_Os05g05580, LOC_Os09g39320, LOC_Os06g19070, LOC_Os01g08670, LOC_Os01g37837, LOC_Os02g25310, LOC_Os03g37140, LOC_Os01g62600, LOC_Os06g09688, LOC_Os11g23020, LOC_Os04g54130, LOC_Os12g23670, LOC_Os01g53640, LOC_Os11g24240, LOC_Os04g20210, LOC_Os11g04940, LOC_Os08g34000, LOC_Os09g38640, LOC_Os06g47780, LOC_Os03g05430, LOC_Os11g47130, LOC_Os02g18320, LOC_Os06g13140,
LOC_Os05g46260, LOC_Os07g10290, LOC_Os01g01510, LOC_Os08g15252, LOC_Os01g23920, LOC_Os01g16440, LOC_Os12g30790, LOC_Os06g41440, LOC_Os05g13450, LOC_Os03g10500, LOC_Os11g30500, LOC_Os09g19710, LOC_Os03g06080, LOC_Os05g45180, LOC_Os03g57690, LOC_Os03g26940, LOC_Os05g43910, LOC_Os05g40910, LOC_Os06g12550, LOC_Os07g03100, LOC_Os09g11280, LOC_Os08g38720, LOC_Os03g57349, LOC_Os12g10450, LOC_Os02g49340,
LOC_Os04g33390, LOC_Os08g43130, LOC_Os06g50920, LOC_Os01g36940, LOC_Os12g10940, LOC_Os08g44480, LOC_Os07g11150, LOC_Os02g01860, LOC_Os10g41660, LOC_Os01g14020, LOC_Os10g20910, LOC_Os12g38560, LOC_Os10g03340, LOC_Os01g16060, LOC_Os08g25010, LOC_Os10g22030, LOC_Os06g04910, LOC_Os03g57920, LOC_Os09g37400, LOC_Os10g26690, LOC_Os02g10470, LOC_Os03g49750, LOC_Os12g41430, LOC_Os04g41270, LOC_Os11g34305,
LOC_Os12g42400, LOC_Os08g40790, LOC_Os10g09910, LOC_Os06g09790, LOC_Os06g34350, LOC_Os09g12310, LOC_Os04g09680, LOC_Os11g35130, LOC_Os04g10800, LOC_Os05g51530, LOC_Os09g37530, LOC_Os02g11710, LOC_Os06g28950, LOC_Os09g02300, LOC_Os03g21490, LOC_Os08g15860, LOC_Os10g27420, LOC_Os01g56880, LOC_Os04g52690, LOC_Os05g42130, LOC_Os08g16150, LOC_Os06g46630, LOC_Os10g04030, LOC_Os06g39140, LOC_Os03g24510,
LOC_Os02g50240, LOC_Os07g26670, LOC_Os07g32129, LOC_Os08g07550, LOC_Os12g19040, LOC_Os04g58330, LOC_Os03g50560, LOC_Os09g15250, LOC_Os01g10020, LOC_Os04g05070, LOC_Os05g37090, LOC_Os05g01060, LOC_Os05g46420, LOC_Os11g34380, LOC_Os10g04429, LOC_Os01g04990, LOC_Os02g55440, LOC_Os10g32348, LOC_Os04g53040, LOC_Os02g52930, LOC_Os08g41690, LOC_Os05g15820, LOC_Os11g12490, LOC_Os04g49980, LOC_Os08g30480,
LOC_Os09g25370, LOC_Os01g45670, LOC_Os08g24182, LOC_Os06g05160, LOC_Os05g12390, LOC_Os02g54370, LOC_Os03g19170, LOC_Os08g30770, LOC_Os04g26400, LOC_Os03g63950, LOC_Os08g14450, LOC_Os10g04660, LOC_Os09g07310, LOC_Os03g21580, LOC_Os12g42900, LOC_Os05g38640, LOC_Os04g28390, LOC_Os10g03750, LOC_Os04g46400, LOC_Os05g39260, LOC_Os08g34740, LOC_Os01g31330, LOC_Os05g01100, LOC_Os12g36020, LOC_Os08g22640,
LOC_Os08g32380, LOC_Os04g52570, LOC_Os03g38610, LOC_Os07g48930, LOC_Os09g38239, LOC_Os10g10798, LOC_Os08g38860, LOC_Os12g23460, LOC_Os10g33770, LOC_Os05g49810, LOC_Os08g42840, LOC_Os09g22370, LOC_Os12g27210, LOC_Os03g63840, LOC_Os04g17090, LOC_Os02g20930, LOC_Os02g05920, LOC_Os10g35470, LOC_Os02g45280, LOC_Os04g10650, LOC_Os05g50920, LOC_Os08g37600, LOC_Os04g17830, LOC_Os12g03430, LOC_Os08g16130,
LOC_Os05g41930, LOC_Os08g07840, LOC_Os03g13390, LOC_Os03g26060, LOC_Os11g34300, LOC_Os06g10020, LOC_Os01g68950, LOC_Os02g48360, LOC_Os07g42190, LOC_Os12g03480, LOC_Os06g32600, LOC_Os06g31700, LOC_Os05g45779, LOC_Os10g41290, LOC_Os08g14810, LOC_Os11g20689, LOC_Os03g11270, LOC_Os12g27060, LOC_Os02g06420, LOC_Os10g17910, LOC_Os08g10800, LOC_Os05g16100, LOC_Os05g01150, LOC_Os06g02530, LOC_Os02g48000,
LOC_Os12g19549, LOC_Os06g40580, LOC_Os11g41560, LOC_Os06g11260, LOC_Os11g38920, LOC_Os03g45030, LOC_Os06g38764, LOC_Os04g41870, LOC_Os03g38330, LOC_Os04g24710, LOC_Os02g40510, LOC_Os01g37810, LOC_Os07g08530, LOC_Os12g07950, LOC_Os02g51570, LOC_Os02g08450, LOC_Os06g40930, LOC_Os04g08749, LOC_Os12g26875, LOC_Os09g02790, LOC_Os10g32300, LOC_Os01g69890, LOC_Os07g28660, LOC_Os07g39040, LOC_Os08g33670,
LOC_Os02g44970, LOC_Os02g14600, LOC_Os02g34470, LOC_Os02g55100, LOC_Os11g11330, LOC_Os07g29590, LOC_Os01g42880, LOC_Os08g39320, LOC_Os01g08660, LOC_Os12g07360, LOC_Os03g12560, LOC_Os06g21670, LOC_Os02g58740, LOC_Os10g33330, LOC_Os07g12320, LOC_Os05g04930, LOC_Os06g49800, LOC_Os07g24690, LOC_Os04g24430, LOC_Os05g45430, LOC_Os12g03660, LOC_Os12g26890, LOC_Os08g05610, LOC_Os01g01700, LOC_Os10g28510,
LOC_Os04g32060, LOC_Os06g49720, LOC_Os04g44560, LOC_Os06g01810, LOC_Os09g29730, LOC_Os12g02800, LOC_Os03g48610, LOC_Os11g08909, LOC_Os12g05360, LOC_Os06g22460, LOC_Os02g25840, LOC_Os02g06500, LOC_Os12g40840, LOC_Os02g57340, LOC_Os09g20250, LOC_Os04g52164, LOC_Os06g29350, LOC_Os01g16770, LOC_Os07g08220, LOC_Os03g31730, LOC_Os06g22300, LOC_Os12g29300, LOC_Os12g35710, LOC_Os01g50760, LOC_Os06g38920,
LOC_Os11g22260, LOC_Os02g56040, LOC_Os01g56090, LOC_Os04g22820, LOC_Os09g36820, LOC_Os09g08920, LOC_Os10g28520, LOC_Os08g37760, LOC_Os05g02530, LOC_Os09g07270, LOC_Os12g22600, LOC_Os03g01500, LOC_Os08g30340, LOC_Os05g23398, LOC_Os01g61060, LOC_Os06g44260, LOC_Os06g22470, LOC_Os12g35840, LOC_Os01g50110, LOC_Os09g08940, LOC_Os04g38490, LOC_Os11g01869, LOC_Os04g32650, LOC_Os06g49890, LOC_Os07g10960,
LOC_Os12g08090, LOC_Os12g26760, LOC_Os08g19760, LOC_Os03g02200, LOC_Os11g28300, LOC_Os03g01160, LOC_Os05g36010, LOC_Os05g41450, LOC_Os01g60280, LOC_Os07g26590, LOC_Os03g01810, LOC_Os02g29780, LOC_Os06g04930, LOC_Os06g29110, LOC_Os12g42510, LOC_Os10g09900, LOC_Os11g14770, LOC_Os04g49650, LOC_Os07g47080, LOC_Os04g27840, LOC_Os04g40830, LOC_Os07g18530, LOC_Os04g51786, LOC_Os02g26560, LOC_Os03g39560,
LOC_Os12g20380, LOC_Os08g09940, LOC_Os10g07270, LOC_Os11g18320, LOC_Os07g12880, LOC_Os01g64770, LOC_Os04g22390, LOC_Os05g07690, LOC_Os11g43360, LOC_Os03g46710, LOC_Os10g04950, LOC_Os09g26680, LOC_Os09g37060, LOC_Os05g41172, LOC_Os06g14050, LOC_Os01g13660, LOC_Os07g42130, LOC_Os10g10640, LOC_Os07g15430, LOC_Os06g21290, LOC_Os01g11200, LOC_Os01g02990, LOC_Os06g38910, LOC_Os11g29220, LOC_Os07g01230,
LOC_Os03g11110, LOC_Os11g47000, LOC_Os07g37830, LOC_Os07g34250, LOC_Os01g39070, LOC_Os01g32080, LOC_Os08g06450, LOC_Os01g49330, LOC_Os01g02050, LOC_Os02g01980, LOC_Os11g25760, LOC_Os07g30960, LOC_Os05g33860, LOC_Os05g45940, LOC_Os02g57890, LOC_Os07g29010, LOC_Os04g18910, LOC_Os10g27090, LOC_Os07g47390, LOC_Os03g20180, LOC_Os11g05970, LOC_Os11g23950, LOC_Os04g02950, LOC_Os08g06260, LOC_Os04g07450,
LOC_Os11g43150, LOC_Os07g34630, LOC_Os01g10300, LOC_Os07g15690, LOC_Os07g31070, LOC_Os08g25030, LOC_Os09g19136, LOC_Os01g10860, LOC_Os11g31880, LOC_Os12g26044, LOC_Os11g02610, LOC_Os04g32740, LOC_Os10g33510, LOC_Os10g30000, LOC_Os01g31270, LOC_Os01g10010, LOC_Os09g04720, LOC_Os02g07020, LOC_Os09g39430, LOC_Os02g54730, LOC_Os06g25590, LOC_Os07g44050, LOC_Os01g27040, LOC_Os02g42110, LOC_Os02g08030,
LOC_Os02g24000, LOC_Os01g74152, LOC_Os02g12340, LOC_Os12g42140, LOC_Os07g08520, LOC_Os04g33900, LOC_Os10g22620, LOC_Os07g41140, LOC_Os03g33970, LOC_Os12g37080, LOC_Os09g21740, LOC_Os01g50622, LOC_Os11g10980, LOC_Os07g20240, LOC_Os08g13890, LOC_Os10g35920, LOC_Os03g62900, LOC_Os10g32600, LOC_Os04g22070, LOC_Os02g02040, LOC_Os02g46030, LOC_Os09g31498, LOC_Os01g40220, LOC_Os03g13800, LOC_Os08g23120,
LOC_Os08g05540, LOC_Os10g27150, LOC_Os02g25624, LOC_Os09g07650, LOC_Os01g47350, LOC_Os09g39050, LOC_Os03g57820, LOC_Os09g30230, LOC_Os04g48530, LOC_Os04g53660, LOC_Os01g17402, LOC_Os04g34590, LOC_Os08g37470, LOC_Os10g09890, LOC_Os06g12700, LOC_Os01g61910, LOC_Os03g12610, LOC_Os04g46290, LOC_Os01g07410, LOC_Os11g38130, LOC_Os01g25402, LOC_Os01g37870, LOC_Os02g09930, LOC_Os11g28460, LOC_Os08g05550,
LOC_Os08g37140, LOC_Os11g39090, LOC_Os01g58480, LOC_Os10g11354, LOC_Os01g32840, LOC_Os02g49730, LOC_Os01g64290, LOC_Os05g22868, LOC_Os11g46870, LOC_Os02g46460, LOC_Os04g56210, LOC_Os11g13710, LOC_Os01g10690, LOC_Os04g23890, LOC_Os12g14630, LOC_Os05g10650, LOC_Os03g62470, LOC_Os01g01780, LOC_Os11g36920, LOC_Os10g39500, LOC_Os08g12010, LOC_Os03g61860, LOC_Os03g64390, LOC_Os03g16130, LOC_Os11g37200,
LOC_Os12g02385, LOC_Os09g06660, LOC_Os06g44270, LOC_Os04g35170, LOC_Os06g06790, LOC_Os06g33360, LOC_Os11g05090, LOC_Os09g27850, LOC_Os09g09380, LOC_Os04g16712, LOC_Os10g04180, LOC_Os03g53610, LOC_Os09g09490, LOC_Os05g04650, LOC_Os12g38500, LOC_Os05g43400, LOC_Os11g34170, LOC_Os01g44310, LOC_Os05g38430, LOC_Os04g22170, LOC_Os09g25000, LOC_Os12g08950, LOC_Os02g26814, LOC_Os08g20410, LOC_Os01g67490,
LOC_Os01g14260, LOC_Os11g33938, LOC_Os11g44330, LOC_Os07g36690, LOC_Os03g27960, LOC_Os05g40220, LOC_Os01g51930, LOC_Os01g55120, LOC_Os06g11030, LOC_Os02g21660, LOC_Os12g34930, LOC_Os06g09320, LOC_Os01g10240, LOC_Os10g21372, LOC_Os02g43314, LOC_Os09g20284, LOC_Os02g10390, LOC_Os06g48065, LOC_Os10g04850, LOC_Os01g61440, LOC_Os03g38940, LOC_Os11g08390, LOC_Os01g46060, LOC_Os04g41840, LOC_Os05g44150,
LOC_Os12g42070, LOC_Os02g08520, LOC_Os10g13840, LOC_Os05g02030, LOC_Os08g04620, LOC_Os03g20010, LOC_Os08g14660, LOC_Os12g35820, LOC_Os11g47320, LOC_Os11g17810, LOC_Os12g27254, LOC_Os03g25430, LOC_Os03g13080, LOC_Os02g56290, LOC_Os09g20970, ChrUn.fgenesh.gene.86, LOC_Os12g03720, LOC_Os01g43460, LOC_Os11g07440, LOC_Os03g10890, LOC_Os06g12630, LOC_Os07g26660, LOC_Os07g26460, LOC_Os04g09530, LOC_Os02g35310,
LOC_Os03g64370, LOC_Os06g12960, LOC_Os02g33640, LOC_Os11g36530, LOC_Os11g38760, LOC_Os06g11980, LOC_Os04g48800, LOC_Os08g15276, LOC_Os04g16856, LOC_Os11g40640, LOC_Os12g34460, LOC_Os02g13560, LOC_Os04g21820, LOC_Os02g14860, LOC_Os03g06000, LOC_Os02g50990, LOC_Os01g67180, LOC_Os01g56650, LOC_Os02g37130, LOC_Os02g04170, LOC_Os08g26880, LOC_Os07g05190, LOC_Os07g22400, LOC_Os02g29290, LOC_Os03g29310,
LOC_Os06g21270, LOC_Os12g21530, LOC_Os01g64990, LOC_Os07g47620, LOC_Os01g49230, LOC_Os09g10690, LOC_Os03g52340, LOC_Os02g37280, LOC_Os03g61730, LOC_Os07g02810, LOC_Os10g33950, LOC_Os05g41750, LOC_Os12g36030, LOC_Os10g39460, LOC_Os12g16260, LOC_Os09g28800, LOC_Os08g09370, LOC_Os01g50450, LOC_Os06g23480, LOC_Os10g02450, LOC_Os02g52540, LOC_Os04g51220, LOC_Os05g14280, LOC_Os04g42810, LOC_Os09g31230,
LOC_Os04g26880, LOC_Os08g10520, LOC_Os05g49970, LOC_Os06g12030, LOC_Os10g31760, LOC_Os04g26320, LOC_Os09g10190, LOC_Os09g26480, LOC_Os02g32490, LOC_Os12g18960, LOC_Os07g37320, LOC_Os12g35350, LOC_Os01g11430, LOC_Os07g09010, LOC_Os02g52390, LOC_Os06g24910, LOC_Os08g25350, LOC_Os11g02570, LOC_Os10g22869, LOC_Os07g48880, LOC_Os07g05480, LOC_Os08g41990, LOC_Os01g07150, LOC_Os08g26120, LOC_Os05g44300,
LOC_Os01g36330, LOC_Os05g40590, LOC_Os10g36870, LOC_Os03g53710, LOC_Os12g41820, LOC_Os11g37230, LOC_Os06g50090, LOC_Os01g73450, LOC_Os05g07300, LOC_Os03g04700, LOC_Os01g18720, LOC_Os03g05780, LOC_Os03g17100, LOC_Os09g19460, LOC_Os08g37480, LOC_Os04g50212, LOC_Os10g24850, LOC_Os12g30640, LOC_Os03g48020, LOC_Os01g37910, LOC_Os12g40600, LOC_Os01g68420, LOC_Os06g33530, LOC_Os02g26430, LOC_Os02g52730,
LOC_Os01g28410, LOC_Os02g15800, LOC_Os05g09570, LOC_Os10g25770, LOC_Os04g39260, LOC_Os01g70380, LOC_Os07g32190, LOC_Os04g14304, LOC_Os07g18630, LOC_Os02g18710, LOC_Os09g16520, LOC_Os02g44910, LOC_Os02g35270, LOC_Os02g44654, LOC_Os01g22450, LOC_Os07g39290, LOC_Os09g29330, LOC_Os04g47930, LOC_Os02g14280, LOC_Os01g50470, LOC_Os01g64890, LOC_Os01g48850, LOC_Os07g15670, LOC_Os03g61249, LOC_Os07g42380,
LOC_Os01g51330, LOC_Os02g14230, LOC_Os01g74320, LOC_Os08g23640, LOC_Os08g01040, LOC_Os06g38510, LOC_Os03g07730, LOC_Os07g28910, LOC_Os12g11780, LOC_Os06g48850, LOC_Os06g14630, LOC_Os07g15610, LOC_Os08g14490, LOC_Os10g07290, LOC_Os09g20910, LOC_Os08g41820, LOC_Os11g12430, LOC_Os09g25890, LOC_Os07g10840, LOC_Os12g34720, LOC_Os02g05870, LOC_Os06g38040, LOC_Os07g35310, LOC_Os01g04440, LOC_Os10g42880,
LOC_Os03g20600, LOC_Os12g33289, LOC_Os03g47260, LOC_Os09g08140, LOC_Os01g42620, LOC_Os12g16070, LOC_Os10g21920, LOC_Os05g20540, LOC_Os03g08970, LOC_Os12g40340, LOC_Os06g08670, LOC_Os03g40700, LOC_Os04g28860, LOC_Os12g15250, LOC_Os05g45370, LOC_Os07g05050, LOC_Os01g07300, LOC_Os08g02140, LOC_Os03g60720, LOC_Os11g05950, LOC_Os02g26294, LOC_Os06g02019, LOC_Os08g30634, LOC_Os02g52305, LOC_Os07g06970,
LOC_Os01g10290, LOC_Os09g17630, LOC_Os06g02930, LOC_Os02g11950, LOC_Os08g40630, LOC_Os11g20570, LOC_Os03g43590, LOC_Os03g48770, LOC_Os11g11230, LOC_Os08g37090, LOC_Os09g04980, LOC_Os01g62820, LOC_Os07g47610, LOC_Os02g49210, LOC_Os11g47210, LOC_Os01g07330, LOC_Os09g34310, LOC_Os07g01720, LOC_Os12g09050, LOC_Os03g29550, LOC_Os01g55770, LOC_Os07g29890, LOC_Os11g22940, LOC_Os02g15110, LOC_Os11g33020,
LOC_Os07g23120, LOC_Os01g58048, LOC_Os01g19400, LOC_Os09g24965, LOC_Os04g59550, LOC_Os06g01170, LOC_Os01g27660, LOC_Os11g34310, LOC_Os08g43440, LOC_Os11g08760, LOC_Os06g39344, LOC_Os01g08690, LOC_Os04g36640, LOC_Os03g58490, LOC_Os01g38180, LOC_Os02g19320, LOC_Os08g01054, LOC_Os08g04010, LOC_Os01g51670, LOC_Os09g22380, LOC_Os10g20320, LOC_Os02g08300, LOC_Os02g46670, LOC_Os03g01980, LOC_Os04g23580,
LOC_Os03g14590, LOC_Os05g33360, LOC_Os03g63940, LOC_Os12g16710, LOC_Os07g39870, LOC_Os02g43720, LOC_Os07g46240, LOC_Os04g26240, LOC_Os07g40940, LOC_Os04g35140, LOC_Os04g54550, LOC_Os06g21180, LOC_Os03g37864, LOC_Os01g62390, LOC_Os02g06190, LOC_Os01g37980, LOC_Os01g61860, LOC_Os06g12640, LOC_Os03g33509, LOC_Os09g15340, LOC_Os12g32650, LOC_Os02g44150, LOC_Os05g27720, LOC_Os11g38720, LOC_Os05g23924,
LOC_Os03g30290, LOC_Os08g32960, LOC_Os06g44060, LOC_Os04g13470, LOC_Os08g35670, LOC_Os02g55590, LOC_Os02g05510, LOC_Os07g06740, LOC_Os09g03440, LOC_Os11g02210, LOC_Os07g22610, LOC_Os03g17140, LOC_Os07g29330, LOC_Os12g26110, LOC_Os06g28740, LOC_Os11g24964, LOC_Os08g41010, LOC_Os10g09330, LOC_Os11g05614, LOC_Os01g67270, LOC_Os08g39290, LOC_Os11g05920, LOC_Os11g27930, LOC_Os07g34500, LOC_Os08g05620,
LOC_Os09g27260, LOC_Os07g05040, LOC_Os08g16590, LOC_Os11g26100, LOC_Os06g33960, LOC_Os01g13820, LOC_Os08g19820, LOC_Os08g40910, LOC_Os09g37410, LOC_Os10g04140, LOC_Os02g18800, LOC_Os06g21200, LOC_Os07g09760, LOC_Os11g14525, LOC_Os02g14855, LOC_Os01g09440, LOC_Os01g47450, LOC_Os08g41510, LOC_Os04g32600, LOC_Os08g41170, LOC_Os02g54290, LOC_Os12g06200, LOC_Os11g25560, LOC_Os02g28250, LOC_Os02g26130,
LOC_Os02g07620, LOC_Os12g19350, LOC_Os03g43020, LOC_Os01g61890, LOC_Os07g08160, LOC_Os10g33400, LOC_Os03g52400, LOC_Os07g01930, LOC_Os11g29770, LOC_Os05g13340, LOC_Os01g12100, LOC_Os07g35340, LOC_Os12g41350, LOC_Os10g36350, LOC_Os11g35410, LOC_Os01g54880, LOC_Os08g05880, LOC_Os12g32180, LOC_Os05g30780, LOC_Os03g10410, LOC_Os03g39110, LOC_Os10g18180, LOC_Os10g33670, LOC_Os04g03300, CWZF7,
LOC_Os05g27540, LOC_Os02g53835, LOC_Os02g12040, LOC_Os12g02530, LOC_Os07g28720, LOC_Os04g57770, LOC_Os06g40320, LOC_Os01g17120, LOC_Os04g52640, LOC_Os11g03560, LOC_Os01g42280, LOC_Os08g40520, LOC_Os04g23230, LOC_Os01g41760, LOC_Os03g49090, LOC_Os09g10760, LOC_Os01g14980, LOC_Os09g32080, LOC_Os09g10940, LOC_Os01g39260, LOC_Os09g17152, LOC_Os03g20330, LOC_Os11g32160, LOC_Os06g30320, LOC_Os04g35420,
LOC_Os06g09240, LOC_Os01g17170, LOC_Os04g03780, LOC_Os04g53110, LOC_Os07g27820, LOC_Os02g39540, LOC_Os06g47544, LOC_Os01g49580, LOC_Os01g62010, LOC_Os12g32690, LOC_Os09g16150, LOC_Os01g47670, LOC_Os03g52650, LOC_Os04g35830, LOC_Os08g18890, LOC_Os11g22760, LOC_Os05g49540, LOC_Os08g41550, LOC_Os05g42240, LOC_Os07g11720, LOC_Os10g21342, LOC_Os03g62420, LOC_Os03g05910, LOC_Os02g05770, LOC_Os12g06290,
LOC_Os08g23360, LOC_Os05g05910, LOC_Os07g14030, LOC_Os02g48300, LOC_Os02g33400, LOC_Os10g34290, LOC_Os04g16828, LOC_Os05g34770, LOC_Os09g06380, LOC_Os08g44360, LOC_Os09g17710, LOC_Os05g11510, LOC_Os07g01580, LOC_Os08g17360, LOC_Os04g47970, LOC_Os05g16140, LOC_Os07g18560, LOC_Os12g23180, LOC_Os08g24980, LOC_Os05g01850, LOC_Os08g01380, LOC_Os05g01160, LOC_Os09g12710, LOC_Os04g32970, LOC_Os01g32130,
LOC_Os07g10610, LOC_Os08g19030, LOC_Os02g05580, LOC_Os12g26000, LOC_Os03g57425, LOC_Os01g55480, LOC_Os09g33900, LOC_Os09g10710, LOC_Os08g20740, LOC_Os01g68450, LOC_Os11g47140, LOC_Os10g27300, LOC_Os02g47490, LOC_Os05g38950, LOC_Os07g48060, LOC_Os08g19570, LOC_Os12g03330, LOC_Os02g12590, LOC_Os06g42210, LOC_Os01g03730, LOC_Os05g01820, LOC_Os03g38670, LOC_Os02g35690, LOC_Os08g25380, LOC_Os08g04460
